L-homocysteine biosynthesis in Arcicella rosea

Class: Amino-acid biosynthesis. Proteins placed by automatic annotation (unreviewed entries).

Sub-pathway: L-homocysteine from S-adenosyl-L-homocysteine
Step 1 of 1: adenosylhomocysteinase (EC 3.13.2.1). Genes: ahcY (HNP25_002387, A0A841EQT2)
  S-adenosyl-L-homocysteine + H2O = L-homocysteine + adenosine [RHEA:21708]
